L-lysine biosynthesis via DAP pathway in Cristinia sonorae

Class: Amino-acid biosynthesis. Proteins placed by automatic annotation (unreviewed entries).

Sub-pathway: (S)-tetrahydrodipicolinate from L-aspartate
Step 2 of 4: aspartate-semialdehyde dehydrogenase (EC 1.2.1.11). Genes: BXZ70DRAFT_895953 (A0A8K0XNS2)
  L-aspartate 4-semialdehyde + phosphate + NADP(+) = 4-phospho-L-aspartate + NADPH + H(+) [RHEA:24284]
